MapMan bin: External stimuli response > pathogen > defense mechanisms > systemic acquired resistance (SAR) > regulatory protein (NPR1)
Species: Oryza brachyantha
Database: MapMan bin assignment (PLAZA 5.0)
Identifier: 26.9.3.1.1
Parent bin: External stimuli response > pathogen > defense mechanisms > systemic acquired resistance (SAR)

Genes assigned to this bin (1):
- OB01G16000
